TRNA-queuosine biosynthesis in Holospora undulata HU1

Class: tRNA modification. Proteins placed by automatic annotation (unreviewed entries).

Member: tRNA-guanosine(34) preQ1 transglycosylase (EC 2.4.2.29). Genes: tgt (K737_300598, A0A061JHP4)
  7-aminomethyl-7-carbaguanine + guanosine(34) in tRNA = 7-aminomethyl-7-carbaguanosine(34) in tRNA + guanine [RHEA:24104]
